MapMan bin: Cell cycle organisation > cytokinesis > phragmoplast microtubule organization > microtubule-based motor protein (Kinesin-10)
Species: Carpinus fangiana
Database: MapMan bin assignment (PLAZA 5.0)
Identifier: 13.4.3.4
Parent bin: Cell cycle organisation > cytokinesis > phragmoplast microtubule organization

Genes assigned to this bin (1):
- Cfa014741
